EMBL GEMs Pseudorhodobacter antarcticus KCTC 23700: Amino acids and related molecules
Organism: Pseudorhodobacter antarcticus KCTC 23700
8 reactions and 7 genes.
The model file names no subsystems; reactions are grouped by the subsystem or pathway that their identifiers have in BiGG, VMH, KEGG or MetaCyc, so a group may be only a fragment of its pathway.

1. Arginase, EC 3.5.3.1
   L-Arginine + H2O => Urea + L Ornithine  (cytosol)
   Genes: WP_082224795.1

2. Ornithine carbamoyltransferase, EC 2.1.3.3
   Carbamoyl phosphate + L Ornithine <=> L-Citrulline + H+ + Phosphate  (cytosol)
   Genes: WP_050521141.1

3. Dihydroxy acid dehydratase  2 3 dihydroxy 3 methylpentanoate
   (R)-2,3-Dihydroxy-3-methylpentanoate => H2O + R 2 Oxo 3 methylpentanoate  (cytosol)
   Genes: WP_050520975.1

4. Isoleucine dehydrogenase, EC 1.4.1.20, 1.4.1.9
   H2O + L-Isoleucine + Nicotinamide adenine dinucleotide <=> H+ + Nicotinamide adenine dinucleotide - reduced + Ammonium + R 2 Oxo 3 methylpentanoate  (cytosol)

5. Histidinol phosphate transaminase, EC 2.6.1.9
   L-Glutamate + 3-(Imidazol-4-yl)-2-oxopropyl phosphate => 2-Oxoglutarate + H+ + L-Histidinol phosphate  (cytosol)
   Genes: WP_050518697.1 or WP_050520876.1

6. Tryptophanase  L cysteine, EC 4.4.1.1, 4.4.1.28, 4.4.1.8
   L-Cysteine + H2O => H+ + Hydrogen sulfide + Ammonium + Pyruvate  (cytosol)
   Genes: WP_050521318.1

7. L methionine S oxide reductase  trdrd, EC 1.8.4.13, 1.8.4.14
   Reduced thioredoxin + L Methionine S oxide => H2O + L-Methionine + Oxidized thioredoxin  (cytosol)
   Genes: WP_050518052.1

8. L methionine S oxide reductase  H2O2
   Hydrogen peroxide + L-Methionine => H2O + L Methionine S oxide  (cytosol)
   Genes: WP_050518052.1

Genes: WP_082224795.1, WP_050520975.1, WP_050518697.1, WP_050520876.1, WP_050518052.1, WP_050521141.1, WP_050521318.1